Organism: Medicago truncatula
Source: MapMan bin assignment (PLAZA 5.0)

Carboxyltransferase subunit alpha (1):
Medtr7g066870

Carboxyltransferase subunit beta (1):
Medtr4g034770

BC-BCCP-BADC subcomplex (7):
Medtr7g080290, Medtr8g101330, Medtr6g015020, Medtr2g103280, Medtr5g083520, Medtr3g071960, Medtr7g013100

MapMan bin: Lipid metabolism > fatty acid biosynthesis > acetyl-CoA carboxylation > polymeric acetyl-CoA carboxylase complex
Identifier: 5.1.3.2
Parent bin: Lipid metabolism > fatty acid biosynthesis > acetyl-CoA carboxylation
Child terms with annotated genes: Lipid metabolism > fatty acid biosynthesis > acetyl-CoA carboxylation > polymeric acetyl-CoA carboxylase complex > carboxyltransferase subunit alpha (1); Lipid metabolism > fatty acid biosynthesis > acetyl-CoA carboxylation > polymeric acetyl-CoA carboxylase complex > carboxyltransferase subunit beta (1); Lipid metabolism > fatty acid biosynthesis > acetyl-CoA carboxylation > polymeric acetyl-CoA carboxylase complex > BC-BCCP-BADC subcomplex (7)
